A KEGG organism pathway
Organism: Staphylothermus hellenicus (Prokaryotes > Archaea > Thermoproteota > Staphylothermus)
The steps and any description are KEGG's general ones. This genome's genes are matched to them by orthology.

Reactions:
* CO2 + D-Ribulose 1,5-bisphosphate => 3-Phospho-D-glycerate. D-Ribulose 1,5-bisphosphate + CO2 + H2O <=> 2 3-Phospho-D-glycerate (R00024, EC 4.1.1.39). Catalysed by ribulose-bisphosphate carboxylase large chain: Shell_1412.
* 3-Phospho-D-glycerate => 3-Phospho-D-glyceroyl phosphate. ATP + 3-Phospho-D-glycerate <=> ADP + 3-Phospho-D-glyceroyl phosphate (R01512, EC 2.7.2.3). Catalysed by phosphoglycerate kinase: Shell_0577.
* 3-Phospho-D-glyceroyl phosphate => D-Glyceraldehyde 3-phosphate. D-Glyceraldehyde 3-phosphate + Orthophosphate + NAD+ <=> 3-Phospho-D-glyceroyl phosphate + NADH + H+ (R01061, EC 1.2.1.59). Catalysed by glyceraldehyde-3-phosphate dehydrogenase (NAD(P)+) (phosphorylating): Shell_0576.
* 3-Phospho-D-glyceroyl phosphate => D-Glyceraldehyde 3-phosphate. D-Glyceraldehyde 3-phosphate + Orthophosphate + NADP+ <=> 3-Phospho-D-glyceroyl phosphate + NADPH + H+ (R01063, EC 1.2.1.59). Catalysed by glyceraldehyde-3-phosphate dehydrogenase (NAD(P)+) (phosphorylating): Shell_0576.
* D-Glyceraldehyde 3-phosphate <=> Glycerone phosphate (R01015, EC 5.3.1.1). Catalysed by triosephosphate isomerase (TIM): Shell_1566.
* D-Glyceraldehyde 3-phosphate + Glycerone phosphate => D-Fructose 1,6-bisphosphate. D-Fructose 1,6-bisphosphate <=> Glycerone phosphate + D-Glyceraldehyde 3-phosphate (R01068, EC 4.1.2.13). Catalysed by fructose-bisphosphate aldolase, class I: Shell_0808.
* D-Erythrose 4-phosphate + Glycerone phosphate => Sedoheptulose 1,7-bisphosphate. Sedoheptulose 1,7-bisphosphate <=> Glycerone phosphate + D-Erythrose 4-phosphate (R01829, EC 4.1.2.13). Catalysed by fructose-bisphosphate aldolase, class I: Shell_0808.
* D-Ribose 5-phosphate <=> D-Ribulose 5-phosphate (R01056, EC 5.3.1.6). Catalysed by ribose 5-phosphate isomerase A: Shell_1471.

Name of this pathway: Carbon fixation in photosynthetic organisms - Staphylothermus hellenicus
KEGG pathway shc00710
Class: Metabolism > Energy metabolism
